FAD biosynthesis in Xanthomarina gelatinilytica

Class: Cofactor biosynthesis. Proteins placed by automatic annotation (unreviewed entries).

Sub-pathway: FAD from FMN
Step 1 of 1: FAD synthase (EC 2.7.7.2); riboflavin kinase (EC 2.7.1.26). Genes: D778_02053 (M7NCD1)
  FMN + ATP + H(+) = FAD + diphosphate [RHEA:17237]
  riboflavin + ATP = FMN + ADP + H(+) [RHEA:14357]
